Carbohydrate-active enzymes of one genome, by CAZy family (locus or protein name [GenBank protein]).
Glycoside Hydrolases (GH) in 14 proteins; GlycosylTransferases (GT) in 30 proteins; Carbohydrate Esterases (CE) in 2 proteins; Carbohydrate-Binding Modules (CBM) in 6 proteins

GH3 (1): A6A10_06005 [QGM80988.1]
GH13 (1): A6A10_06930 (MalS) [QGM81159.1]
GH20 (1): A6A10_07045 (fragment) [QGM81707.1]
GH23 (2): A6A10_09345 [QGM81593.1]; A6A10_03495 [QGM80527.1]
GH33 (1): A6A10_02535 [QGM80352.1]
GH35 (1): A6A10_06450 [QGM81069.1]
GH77 (1): A6A10_06965 [QGM81166.1]
GH102 (1): A6A10_04740 [QGM80759.1]
GH103 (1): A6A10_05020 [QGM80808.1]
GHnc (2): A6A10_00605 [QGM80009.1]; A6A10_00630 [QGM80014.1]
GT2 (4): A6A10_06405 [QGM81060.1]; A6A10_06410 [QGM81061.1]; A6A10_07545 [QGM81714.1]; A6A10_00375 [QGM79966.1]
GT2+GT2 (1): A6A10_05560 [QGM80904.1]
GT5 (1): A6A10_05320 [QGM80860.1]
GT8 (1): A6A10_07550 [QGM81272.1]
GT9 (3): A6A10_09550 [QGM81626.1]; A6A10_09545 [QGM81625.1]; A6A10_02050 [QGM80261.1]
GT19 (1): A6A10_01285 [QGM80136.1]
GT25 (3): A6A10_06420 [QGM81063.1]; A6A10_07540 [QGM81271.1]; A6A10_07535 [QGM81270.1]
GT26 (1): A6A10_01440 [QGM80163.1]
GT28 (1): A6A10_02865 [QGM81661.1]
GT30 (1): A6A10_07855 [QGM81333.1]
GT35 (2): A6A10_01500 [QGM80168.1]; A6A10_04645 [QGM80742.1]
GT38 (1): A6A10_01120 [QGM80109.1]
GT41 (1): A6A10_00080 [QGM79915.1]
GT51 (2): A6A10_02945 [QGM80426.1]; A6A10_05160 [QGM80832.1]
GT52 (1): A6A10_06425 [QGM81064.1]
GT56 (1): A6A10_01425 [QGM80160.1]
GT107+GT107 (1): A6A10_01085 [QGM80102.1]
GT119 (2): A6A10_00600 [QGM80008.1]; A6A10_02860 [QGM80410.1]
GT120 (1): A6A10_01435 [QGM80162.1]
GT129 (1): A6A10_06415 [QGM81062.1]
CE9 (1): A6A10_01235 [QGM80126.1]
CE11 (1): A6A10_02895 [QGM80416.1]
CBM48+GH13 (2): A6A10_05305 [QGM80857.1]; A6A10_05310 [QGM80858.1]
CBM50 (4): A6A10_08055 [QGM81366.1]; A6A10_09465 [QGM81609.1]; A6A10_07875 [QGM81337.1]; A6A10_09470 [QGM81610.1]

The entry described above is Otariodibacter oris Baika1.